MapMan bin: Protein modification > glycosylation > N-linked glycosylation > dolichol-phosphate-linked oligosaccharide precursor assembly > alpha-1,2-mannosyltransferase (ALG11)
Species: Triticum turgidum
Database: MapMan bin assignment (PLAZA 5.0)
Identifier: 18.1.1.4.5
Parent bin: Protein modification > glycosylation > N-linked glycosylation > dolichol-phosphate-linked oligosaccharide precursor assembly

Genes assigned to this bin (2):
- TRITD5Bv1G033800
- TRITD5Av1G036260
